Protein homeostasis > ubiquitin-proteasome system > ubiquitin-fold protein conjugation > ubiquitin conjugation (ubiquitylation) > ubiquitin-ligase E3 activities > RING-domain E3 ligase activities > E3 ubiquitin ligase (FLY)
Glycine max, MapMan bin assignment (MapMan store resource 533)

Identifier: 19.2.2.1.4.3.8
Parent bin: Protein homeostasis > ubiquitin-proteasome system > ubiquitin-fold protein conjugation > ubiquitin conjugation (ubiquitylation) > ubiquitin-ligase E3 activities > RING-domain E3 ligase activities

Genes assigned to this bin (4):
LOC100785460 LOC100802452 LOC100780140 LOC100817871
